# Starch and sucrose metabolism - Blastochloris viridis
KEGG pathway bvr00500
Organism: Blastochloris viridis (Prokaryotes > Bacteria > Alphaproteobacteria > Blastochloris)
Projected from a reference pathway through KEGG orthologs, so not all of it need apply to this organism.
Class: Metabolism > Carbohydrate metabolism

Trehalose biosynthesis, D-glucose-1P => trehalose (module M00565, complete in this genome)
Step 1: D-Glucose 1-phosphate => ADP-glucose. ATP + D-Glucose 1-phosphate <=> Diphosphate + ADP-glucose (R00948, EC 2.7.7.27). Catalysed by glucose-1-phosphate adenylyltransferase: BVIR_106.
Step 2: ADP-glucose => Amylose. ADP-glucose + Amylose <=> ADP + Amylose (R02421, EC 2.4.1.21). Catalysed by starch synthase: BVIR_107.
Step 3: Amylose <=> Starch (R02110, EC 2.4.1.18). Catalysed by 1,4-alpha-glucan branching enzyme: BVIR_105.
Step 4: Starch => Maltodextrin. Starch + n H2O <=> (n+1) Maltodextrin (R11261, EC 3.2.1.68). Catalysed by isoamylase: BVIR_2508.
Step 5: Maltodextrin <=> 1-alpha-D-[(1->4)-alpha-D-Glucosyl](n-1)-alpha-D-glucopyranoside (R01824, EC 5.4.99.15). Catalysed by (1->4)-alpha-D-glucan 1-alpha-D-glucosylmutase: BVIR_2511.
Step 6: 1-alpha-D-[(1->4)-alpha-D-Glucosyl](n-1)-alpha-D-glucopyranoside => alpha,alpha-Trehalose. 1-alpha-D-[(1->4)-alpha-D-Glucosyl](n-1)-alpha-D-glucopyranoside + H2O <=> alpha,alpha-Trehalose + Maltodextrin (R11256, EC 3.2.1.141). Catalysed by maltooligosyltrehalose trehalohydrolase: BVIR_2510.

Glycogen degradation, glycogen => glucose-6P (module M00855, partly present)
Step 1: Starch => D-Glucose 1-phosphate. Starch + Orthophosphate <=> Amylose + D-Glucose 1-phosphate (R02111, EC 2.4.1.1). Catalysed by glycogen phosphorylase: BVIR_104; glycogen debranching enzyme: BVIR_108.
Step 2: D-Glucose 1-phosphate <=> D-Glucose 6-phosphate (R08639, EC 5.4.2.2). Catalysed by phosphoglucomutase: BVIR_2756; phosphomannomutase / phosphoglucomutase: BVIR_2757.

Further reactions
* D-Glucose 1-phosphate => UDP-glucose. UTP + D-Glucose 1-phosphate <=> Diphosphate + UDP-glucose (R00289, EC 2.7.7.9). Catalysed by UTP--glucose-1-phosphate uridylyltransferase: BVIR_2576.
* D-Glucose 1-phosphate => CDP-glucose. CTP + D-Glucose 1-phosphate <=> Diphosphate + CDP-glucose (R00956, EC 2.7.7.33). Catalysed by glucose-1-phosphate cytidylyltransferase: BVIR_640.
* D-Glucose => D-Glucose 6-phosphate. ATP + D-Glucose <=> ADP + D-Glucose 6-phosphate (R00299, EC 2.7.1.2). Catalysed by glucokinase: BVIR_2868.
* D-Glucose 6-phosphate <=> D-Fructose 6-phosphate (R00771, EC 5.3.1.9). Catalysed by glucose-6-phosphate isomerase: BVIR_2795.
* UDP-glucose + D-Glucose 6-phosphate => alpha,alpha'-Trehalose 6-phosphate. UDP-glucose + alpha-D-Glucose 6-phosphate <=> UDP + alpha,alpha'-Trehalose 6-phosphate (R02737, EC 2.4.1.15). Catalysed by trehalose 6-phosphate synthase: BVIR_2872.
* alpha,alpha'-Trehalose 6-phosphate => alpha,alpha-Trehalose. alpha,alpha'-Trehalose 6-phosphate + H2O <=> alpha,alpha-Trehalose + Orthophosphate (R02778, EC 3.1.3.12). Catalysed by trehalose 6-phosphate phosphatase: BVIR_2871.
* Cellobiose => D-Glucose. Cellobiose + H2O <=> 2 D-Glucose (R00306, EC 3.2.1.21). Catalysed by beta-glucosidase: BVIR_24.
* Cellodextrin => Cellobiose + D-Glucose. Cellodextrin + (n-2) H2O <=> (n-2) D-Glucose + Cellobiose (R02887, EC 3.2.1.21). Catalysed by beta-glucosidase: BVIR_24.
* Maltose => D-Glucose. Maltose + H2O <=> 2 D-Glucose (R00028, EC 3.2.1.20). Catalysed by alpha-glucosidase: BVIR_2509.
* Sucrose => D-Glucose + D-Fructose. Sucrose + H2O <=> D-Fructose + D-Glucose (R00801, EC 3.2.1.20). Catalysed by alpha-glucosidase: BVIR_2509.
* beta-D-Glucoside => D-Glucose. beta-D-Glucoside + H2O <=> D-Glucose + ROH (R03527, EC 3.2.1.21). Catalysed by beta-glucosidase: BVIR_24.

Modules complete in this genome
* Trehalose biosynthesis, D-glucose-1P => trehalose (M00565)
* Glycogen biosynthesis, glucose-1P => glycogen/starch (M00854)
